# Zpz_sc01753.1.g00030.1.sm.mkhc targets (part 1 of 3)

Organism: Zoysia pacifica
Source: PlantRegMap

Genes with the motif in their promoter (1927):
Zpz_sc00001.1.g00920.1.es.mkhc Zpz_sc00001.1.g01640.1.am.mk Zpz_sc00001.1.g01700.1.am.mk Zpz_sc00001.1.g01730.1.sm.mk Zpz_sc00001.1.g01900.1.am.mkhc Zpz_sc00001.1.g01950.1.am.mk Zpz_sc00001.1.g02030.1.sm.mk Zpz_sc00001.1.g02780.1.am.mk Zpz_sc00001.1.g02790.1.sm.mkhc Zpz_sc00001.1.g02910.1.am.mk Zpz_sc00001.1.g03170.1.am.mk Zpz_sc00001.1.g03250.1.es.mkhc Zpz_sc00001.1.g03320.1.am.mkhc Zpz_sc00001.1.g03420.1.sm.mk Zpz_sc00002.1.g00050.1.am.mk Zpz_sc00002.1.g00790.1.sm.mk Zpz_sc00002.1.g01080.1.sm.mkhc Zpz_sc00002.1.g01520.1.am.mkhc Zpz_sc00002.1.g01620.1.am.mkhc Zpz_sc00003.1.g00830.1.sm.mk Zpz_sc00003.1.g00960.1.sm.mkhc Zpz_sc00003.1.g01080.1.sm.mkhc Zpz_sc00003.1.g02100.1.sm.mkhc Zpz_sc00004.1.g00060.1.sm.mkhc Zpz_sc00004.1.g00150.1.am.mk
Zpz_sc00004.1.g00310.1.sm.mk Zpz_sc00004.1.g00430.1.am.mkhc Zpz_sc00004.1.g00440.1.am.mk Zpz_sc00004.1.g00530.1.sm.mkhc Zpz_sc00004.1.g00900.1.sm.mk Zpz_sc00004.1.g01630.1.sm.mkhc Zpz_sc00005.1.g00050.1.am.mk Zpz_sc00005.1.g00160.1.sm.mkhc Zpz_sc00005.1.g00710.1.am.mk Zpz_sc00006.1.g00380.1.am.mk Zpz_sc00006.1.g00500.1.am.mk Zpz_sc00007.1.g00210.1.sm.mkhc Zpz_sc00007.1.g01050.1.am.mk Zpz_sc00007.1.g01500.1.sm.mkhc Zpz_sc00007.1.g01510.1.sm.mkhc Zpz_sc00008.1.g00110.1.am.mk Zpz_sc00008.1.g00210.1.am.mk Zpz_sc00008.1.g00490.1.am.mk Zpz_sc00008.1.g00510.1.am.mk Zpz_sc00008.1.g00800.1.sm.mkhc Zpz_sc00008.1.g01220.1.sm.mk Zpz_sc00009.1.g00170.1.am.mk Zpz_sc00009.1.g00350.1.am.mk Zpz_sc00010.1.g00130.1.am.mk Zpz_sc00010.1.g00250.1.sm.mkhc
Zpz_sc00011.1.g00080.1.am.mk Zpz_sc00012.1.g00610.1.sm.mkhc Zpz_sc00012.1.g00630.1.am.mk Zpz_sc00013.1.g00230.1.am.mkhc Zpz_sc00014.1.g00440.1.sm.mkhc Zpz_sc00015.1.g00250.1.am.mk Zpz_sc00016.1.g00320.1.am.mk Zpz_sc00016.1.g01090.1.sm.mk Zpz_sc00016.1.g01150.1.sm.mkhc Zpz_sc00016.1.g01180.1.sm.mk Zpz_sc00016.1.g01300.1.sm.mk Zpz_sc00017.1.g00170.1.am.mk Zpz_sc00017.1.g00850.1.sm.mkhc Zpz_sc00017.1.g01300.1.am.mk Zpz_sc00017.1.g01430.1.sm.mkhc Zpz_sc00018.1.g00870.1.am.mkhc Zpz_sc00019.1.g00300.1.sm.mkhc Zpz_sc00019.1.g00310.1.am.mk Zpz_sc00019.1.g00470.1.am.mkhc Zpz_sc00020.1.g01030.1.am.mk Zpz_sc00021.1.g00140.1.am.mk Zpz_sc00021.1.g00380.1.am.mk Zpz_sc00021.1.g00650.1.am.mk Zpz_sc00021.1.g00660.1.sm.mk Zpz_sc00021.1.g00710.1.am.mk
Zpz_sc00022.1.g00190.1.am.mk Zpz_sc00022.1.g00320.1.am.mk Zpz_sc00022.1.g00430.1.sm.mkhc Zpz_sc00022.1.g00580.1.am.mk Zpz_sc00023.1.g00250.1.am.mk Zpz_sc00023.1.g00410.1.es.mkhc Zpz_sc00024.1.g00550.1.am.mkhc Zpz_sc00024.1.g00590.1.am.mk Zpz_sc00026.1.g00280.1.am.mk Zpz_sc00026.1.g00350.1.sm.mk Zpz_sc00026.1.g00570.1.sm.mkhc Zpz_sc00026.1.g00590.1.sm.mk Zpz_sc00026.1.g00620.1.es.mkhc Zpz_sc00026.1.g00950.1.am.mk Zpz_sc00026.1.g01000.1.am.mk Zpz_sc00027.1.g00380.1.am.mk Zpz_sc00027.1.g00760.1.sm.mkhc Zpz_sc00027.1.g00790.1.sm.mkhc Zpz_sc00027.1.g01180.1.am.mk Zpz_sc00027.1.g01210.1.am.mk Zpz_sc00028.1.g00100.1.am.mk Zpz_sc00028.1.g00200.1.am.mk Zpz_sc00029.1.g00060.1.sm.mkhc Zpz_sc00029.1.g00310.1.es.mkhc Zpz_sc00029.1.g00780.1.es.mkhc
Zpz_sc00029.1.g01020.1.sm.mk Zpz_sc00029.1.g01040.1.am.mk Zpz_sc00030.1.g00120.1.sm.mk Zpz_sc00030.1.g00150.1.sm.mkhc Zpz_sc00030.1.g00170.1.sm.mkhc Zpz_sc00030.1.g00250.1.sm.mkhc Zpz_sc00030.1.g00960.1.am.mk Zpz_sc00030.1.g01000.1.am.mk Zpz_sc00031.1.g00200.1.am.mk Zpz_sc00031.1.g00210.1.sm.mk Zpz_sc00031.1.g00220.1.am.mk Zpz_sc00031.1.g00240.1.am.mkhc Zpz_sc00031.1.g00630.1.sm.mk Zpz_sc00032.1.g00120.1.am.mk Zpz_sc00032.1.g00380.1.es.mkhc Zpz_sc00032.1.g00420.1.sm.mk Zpz_sc00032.1.g00510.1.sm.mkhc Zpz_sc00032.1.g00520.1.sm.mkhc Zpz_sc00032.1.g00540.1.sm.mk Zpz_sc00032.1.g00610.1.am.mk Zpz_sc00032.1.g00710.1.am.mkhc Zpz_sc00033.1.g00630.1.sm.mkhc Zpz_sc00034.1.g00210.1.am.mk Zpz_sc00034.1.g00540.1.am.mk Zpz_sc00034.1.g00650.1.sm.mkhc
Zpz_sc00035.1.g00120.1.sm.mkhc Zpz_sc00035.1.g00130.1.am.mk Zpz_sc00035.1.g00460.1.am.mkhc Zpz_sc00035.1.g00510.1.am.mk Zpz_sc00035.1.g00780.1.sm.mk Zpz_sc00036.1.g00020.1.am.mkhc Zpz_sc00036.1.g00030.1.sm.mkhc Zpz_sc00036.1.g00240.1.am.mkhc Zpz_sc00036.1.g00560.1.am.mk Zpz_sc00037.1.g00270.1.sm.mk Zpz_sc00037.1.g00310.1.am.mk Zpz_sc00039.1.g00360.1.am.mk Zpz_sc00040.1.g00540.1.sm.mk Zpz_sc00040.1.g00550.1.am.mk Zpz_sc00041.1.g00220.1.sm.mkhc Zpz_sc00041.1.g00370.1.am.mk Zpz_sc00041.1.g00450.1.am.mk Zpz_sc00042.1.g00160.1.am.mk Zpz_sc00042.1.g00350.1.am.mk Zpz_sc00045.1.g00480.1.am.mkhc Zpz_sc00045.1.g00780.1.am.mk Zpz_sc00046.1.g00570.1.sm.mk Zpz_sc00048.1.g00140.1.am.mk Zpz_sc00048.1.g00230.1.am.mk Zpz_sc00048.1.g00330.1.sm.mkhc
Zpz_sc00049.1.g00260.1.sm.mkhc Zpz_sc00050.1.g00060.1.sm.mkhc Zpz_sc00050.1.g00150.1.am.mk Zpz_sc00050.1.g00160.1.am.mk Zpz_sc00050.1.g00490.1.es.mkhc Zpz_sc00050.1.g00890.1.am.mk Zpz_sc00053.1.g00490.1.sm.mkhc Zpz_sc00053.1.g00570.1.am.mk Zpz_sc00055.1.g00490.1.am.mk Zpz_sc00055.1.g00500.1.sm.mkhc Zpz_sc00055.1.g00590.1.sm.mk Zpz_sc00055.1.g00640.1.es.mkhc Zpz_sc00055.1.g00670.1.am.mk Zpz_sc00055.1.g00800.1.am.mk Zpz_sc00056.1.g00190.1.sm.mk Zpz_sc00057.1.g00170.1.am.mk Zpz_sc00058.1.g00410.1.sm.mkhc Zpz_sc00058.1.g00490.1.am.mk Zpz_sc00060.1.g00530.1.sm.mk Zpz_sc00060.1.g00590.1.am.mk Zpz_sc00063.1.g00030.1.am.mk Zpz_sc00064.1.g00380.1.am.mk Zpz_sc00064.1.g00460.1.am.mk Zpz_sc00066.1.g00120.1.am.mk Zpz_sc00067.1.g00200.1.am.mk
Zpz_sc00067.1.g00300.1.sm.mkhc Zpz_sc00067.1.g00330.1.am.mk Zpz_sc00068.1.g00010.1.am.mk Zpz_sc00068.1.g00250.1.am.mk Zpz_sc00068.1.g00280.1.am.mk Zpz_sc00069.1.g00290.1.sm.mkhc Zpz_sc00069.1.g00630.1.sm.mkhc Zpz_sc00070.1.g00180.1.sm.mk Zpz_sc00070.1.g00190.1.am.mk Zpz_sc00071.1.g00020.1.sm.mk Zpz_sc00071.1.g00270.1.am.mk Zpz_sc00072.1.g00010.1.am.mk Zpz_sc00074.1.g00020.1.sm.mk Zpz_sc00074.1.g00480.1.am.mk Zpz_sc00074.1.g00720.1.am.mk Zpz_sc00075.1.g00150.1.am.mk Zpz_sc00077.1.g00020.1.sm.mkhc Zpz_sc00077.1.g00180.1.sm.mkhc Zpz_sc00079.1.g00280.1.am.mk Zpz_sc00079.1.g00290.1.am.mk Zpz_sc00079.1.g00540.1.am.mk Zpz_sc00079.1.g00610.1.sm.mk Zpz_sc00080.1.g00190.1.sm.mk Zpz_sc00080.1.g00290.1.am.mk Zpz_sc00080.1.g00500.1.am.mk
Zpz_sc00083.1.g00040.1.sm.mk Zpz_sc00083.1.g00150.1.sm.mkhc Zpz_sc00083.1.g00360.1.am.mk Zpz_sc00083.1.g00460.1.am.mk Zpz_sc00084.1.g00140.1.am.mk Zpz_sc00084.1.g00320.1.sm.mk Zpz_sc00084.1.g00440.1.am.mk Zpz_sc00084.1.g00630.1.am.mkhc Zpz_sc00085.1.g00020.1.am.mk Zpz_sc00086.1.g00420.1.am.mkhc Zpz_sc00087.1.g00200.1.sm.mkhc Zpz_sc00087.1.g00340.1.am.mk Zpz_sc00088.1.g00830.1.sm.mk Zpz_sc00089.1.g00290.1.sm.mk Zpz_sc00090.1.g00340.1.sm.mkhc Zpz_sc00090.1.g00510.1.am.mk Zpz_sc00090.1.g00670.1.sm.mkhc Zpz_sc00091.1.g00350.1.am.mk Zpz_sc00092.1.g00250.1.sm.mk Zpz_sc00092.1.g00480.1.am.mk Zpz_sc00094.1.g00080.1.am.mk Zpz_sc00094.1.g00300.1.am.mk Zpz_sc00095.1.g00400.1.am.mk Zpz_sc00095.1.g00600.1.sm.mkhc Zpz_sc00097.1.g00260.1.am.mk
Zpz_sc00097.1.g00280.1.sm.mk Zpz_sc00097.1.g00660.1.sm.mk Zpz_sc00097.1.g00670.1.am.mk Zpz_sc00098.1.g00050.1.sm.mkhc Zpz_sc00099.1.g00170.1.sm.mk Zpz_sc00099.1.g00280.1.sm.mkhc Zpz_sc00101.1.g00190.1.sm.mk Zpz_sc00101.1.g00270.1.am.mk Zpz_sc00103.1.g00240.1.am.mk Zpz_sc00104.1.g00080.1.sm.mk Zpz_sc00104.1.g00090.1.am.mk Zpz_sc00104.1.g00320.1.am.mk Zpz_sc00104.1.g00710.1.sm.mkhc Zpz_sc00105.1.g00300.1.sm.mkhc Zpz_sc00106.1.g00050.1.am.mk Zpz_sc00106.1.g00260.1.sm.mkhc Zpz_sc00107.1.g00520.1.am.mk Zpz_sc00108.1.g00130.1.sm.mk Zpz_sc00108.1.g00200.1.am.mk Zpz_sc00109.1.g00110.1.am.mk Zpz_sc00109.1.g00160.1.sm.mk Zpz_sc00110.1.g00410.1.am.mk Zpz_sc00110.1.g00580.1.am.mk Zpz_sc00111.1.g00030.1.sm.mkhc Zpz_sc00113.1.g00370.1.sm.mkhc
Zpz_sc00114.1.g00200.1.am.mk Zpz_sc00114.1.g00210.1.am.mkhc Zpz_sc00115.1.g00130.1.sm.mkhc Zpz_sc00115.1.g00140.1.sm.mk Zpz_sc00115.1.g00220.1.am.mk Zpz_sc00115.1.g00270.1.am.mk Zpz_sc00116.1.g00170.1.am.mk Zpz_sc00117.1.g00350.1.am.mkhc Zpz_sc00120.1.g00460.1.sm.mkhc Zpz_sc00120.1.g00630.1.sm.mkhc Zpz_sc00120.1.g00850.1.sm.mkhc Zpz_sc00122.1.g00170.1.sm.mkhc Zpz_sc00124.1.g00460.1.am.mk Zpz_sc00124.1.g00640.1.sm.mk Zpz_sc00124.1.g00670.1.sm.mkhc Zpz_sc00125.1.g00190.1.am.mk Zpz_sc00125.1.g00250.1.am.mkhc Zpz_sc00125.1.g00280.1.am.mkhc Zpz_sc00125.1.g00290.1.am.mk Zpz_sc00128.1.g00030.1.am.mk Zpz_sc00129.1.g00150.1.am.mk Zpz_sc00130.1.g00440.1.am.mk Zpz_sc00133.1.g00190.1.am.mk Zpz_sc00134.1.g00010.1.sm.mk Zpz_sc00134.1.g00030.1.sm.mk
Zpz_sc00134.1.g00710.1.am.mkhc Zpz_sc00135.1.g00050.1.am.mk Zpz_sc00137.1.g00200.1.am.mk Zpz_sc00137.1.g00370.1.am.mk Zpz_sc00137.1.g00390.1.sm.mk Zpz_sc00140.1.g00140.1.sm.mkhc Zpz_sc00140.1.g00380.1.am.mkhc Zpz_sc00140.1.g00500.1.am.mk Zpz_sc00141.1.g00110.1.sm.mk Zpz_sc00142.1.g00040.1.am.mk Zpz_sc00142.1.g00070.1.am.mk Zpz_sc00142.1.g00280.1.sm.mkhc Zpz_sc00142.1.g00290.1.am.mk Zpz_sc00142.1.g00450.1.am.mk Zpz_sc00143.1.g00010.1.am.mk Zpz_sc00143.1.g00160.1.sm.mk Zpz_sc00145.1.g00240.1.sm.mkhc Zpz_sc00145.1.g00460.1.sm.mkhc Zpz_sc00146.1.g00280.1.am.mk Zpz_sc00147.1.g00140.1.am.mk Zpz_sc00148.1.g00320.1.sm.mk Zpz_sc00148.1.g00330.1.es.mkhc Zpz_sc00148.1.g00650.1.am.mkhc Zpz_sc00149.1.g00680.1.sm.mkhc Zpz_sc00151.1.g00010.1.am.mkhc
Zpz_sc00151.1.g00190.1.am.mk Zpz_sc00151.1.g00200.1.sm.mkhc Zpz_sc00154.1.g00010.1.am.mk Zpz_sc00154.1.g00050.1.sm.mk Zpz_sc00154.1.g00210.1.sm.mkhc Zpz_sc00154.1.g00240.1.am.mk Zpz_sc00155.1.g00090.1.am.mk Zpz_sc00155.1.g00310.1.am.mk Zpz_sc00155.1.g00510.1.sm.mkhc Zpz_sc00156.1.g00060.1.am.mk Zpz_sc00156.1.g00070.1.sm.mk Zpz_sc00156.1.g00210.1.sm.mk Zpz_sc00157.1.g00150.1.am.mk Zpz_sc00157.1.g00230.1.am.mk Zpz_sc00157.1.g00250.1.sm.mkhc Zpz_sc00157.1.g00260.1.am.mk Zpz_sc00158.1.g00140.1.sm.mk Zpz_sc00159.1.g00020.1.am.mk Zpz_sc00159.1.g00150.1.am.mkhc Zpz_sc00159.1.g00190.1.am.mk Zpz_sc00160.1.g00160.1.sm.mkhc Zpz_sc00161.1.g00020.1.am.mk Zpz_sc00161.1.g00030.1.sm.mkhc Zpz_sc00161.1.g00040.1.sm.mkhc Zpz_sc00161.1.g00180.1.sm.mkhc
Zpz_sc00161.1.g00250.1.am.mk Zpz_sc00161.1.g00420.1.am.mk Zpz_sc00164.1.g00120.1.am.mkhc Zpz_sc00165.1.g00050.1.sm.mk Zpz_sc00165.1.g00470.1.sm.mkhc Zpz_sc00165.1.g00630.1.am.mk Zpz_sc00165.1.g00680.1.am.mk Zpz_sc00167.1.g00170.1.sm.mk Zpz_sc00168.1.g00590.1.sm.mkhc Zpz_sc00168.1.g00680.1.am.mk Zpz_sc00169.1.g00020.1.am.mkhc Zpz_sc00169.1.g00430.1.am.mk Zpz_sc00170.1.g00070.1.am.mk Zpz_sc00171.1.g00600.1.sm.mkhc Zpz_sc00174.1.g00570.1.sm.mkhc Zpz_sc00175.1.g00260.1.sm.mk Zpz_sc00176.1.g00070.1.am.mk Zpz_sc00177.1.g00010.1.am.mk Zpz_sc00177.1.g00020.1.sm.mkhc Zpz_sc00177.1.g00220.1.sm.mkhc Zpz_sc00179.1.g00050.1.sm.mk Zpz_sc00179.1.g00120.1.sm.mk Zpz_sc00179.1.g00200.1.am.mk Zpz_sc00179.1.g00250.1.am.mkhc Zpz_sc00180.1.g00210.1.am.mkhc
Zpz_sc00180.1.g00300.1.am.mk Zpz_sc00180.1.g00310.1.am.mk Zpz_sc00180.1.g00390.1.am.mk Zpz_sc00181.1.g00070.1.am.mk Zpz_sc00181.1.g00320.1.sm.mk Zpz_sc00181.1.g00460.1.es.mkhc Zpz_sc00181.1.g00560.1.am.mkhc Zpz_sc00182.1.g00020.1.am.mk Zpz_sc00183.1.g00160.1.am.mk Zpz_sc00184.1.g00200.1.sm.mkhc Zpz_sc00184.1.g00210.1.am.mk Zpz_sc00186.1.g00140.1.am.mk Zpz_sc00186.1.g00170.1.am.mk Zpz_sc00187.1.g00390.1.sm.mkhc Zpz_sc00188.1.g00130.1.am.mk Zpz_sc00188.1.g00310.1.am.mkhc Zpz_sc00188.1.g00470.1.am.mk Zpz_sc00189.1.g00030.1.am.mk Zpz_sc00189.1.g00100.1.am.mk Zpz_sc00191.1.g00020.1.am.mk Zpz_sc00192.1.g00070.1.am.mk Zpz_sc00192.1.g00440.1.sm.mkhc Zpz_sc00192.1.g00510.1.sm.mkhc Zpz_sc00194.1.g00540.1.sm.mkhc Zpz_sc00194.1.g00550.1.am.mk
Zpz_sc00195.1.g00060.1.am.mk Zpz_sc00195.1.g00160.1.am.mk Zpz_sc00195.1.g00170.1.am.mk Zpz_sc00197.1.g00080.1.sm.mk Zpz_sc00199.1.g00160.1.sm.mk Zpz_sc00202.1.g00130.1.am.mk Zpz_sc00202.1.g00170.1.am.mk Zpz_sc00206.1.g00220.1.am.mk Zpz_sc00209.1.g00090.1.am.mk Zpz_sc00209.1.g00100.1.am.mk Zpz_sc00209.1.g00400.1.sm.mkhc Zpz_sc00209.1.g00410.1.sm.mk Zpz_sc00209.1.g00480.1.am.mk Zpz_sc00210.1.g00220.1.sm.mkhc Zpz_sc00210.1.g00350.1.sm.mk Zpz_sc00213.1.g00060.1.sm.mk Zpz_sc00216.1.g00170.1.am.mk Zpz_sc00217.1.g00170.1.am.mk Zpz_sc00219.1.g00220.1.am.mk Zpz_sc00220.1.g00230.1.sm.mk Zpz_sc00220.1.g00350.1.sm.mkhc Zpz_sc00221.1.g00010.1.am.mk Zpz_sc00221.1.g00100.1.am.mkhc Zpz_sc00221.1.g00200.1.am.mk Zpz_sc00222.1.g00180.1.am.mk
Zpz_sc00222.1.g00210.1.am.mk Zpz_sc00223.1.g00020.1.am.mk Zpz_sc00223.1.g00120.1.sm.mkhc Zpz_sc00223.1.g00430.1.am.mk Zpz_sc00224.1.g00180.1.am.mk Zpz_sc00225.1.g00090.1.sm.mk Zpz_sc00225.1.g00170.1.sm.mk Zpz_sc00226.1.g00020.1.am.mk Zpz_sc00226.1.g00260.1.am.mk Zpz_sc00227.1.g00320.1.sm.mk Zpz_sc00230.1.g00020.1.sm.mk Zpz_sc00232.1.g00240.1.sm.mk Zpz_sc00232.1.g00300.1.sm.mk Zpz_sc00236.1.g00520.1.am.mk Zpz_sc00237.1.g00380.1.sm.mk Zpz_sc00237.1.g00460.1.am.mk Zpz_sc00238.1.g00250.1.am.mk Zpz_sc00239.1.g00300.1.sm.mkhc Zpz_sc00241.1.g00210.1.sm.mkhc Zpz_sc00242.1.g00050.1.sm.mkhc Zpz_sc00242.1.g00480.1.am.mk Zpz_sc00243.1.g00080.1.sm.mkhc Zpz_sc00243.1.g00160.1.am.mk Zpz_sc00243.1.g00200.1.am.mk Zpz_sc00243.1.g00210.1.sm.mk
Zpz_sc00244.1.g00290.1.am.mk Zpz_sc00244.1.g00300.1.am.mk Zpz_sc00246.1.g00470.1.sm.mkhc Zpz_sc00248.1.g00160.1.am.mk Zpz_sc00251.1.g00070.1.sm.mk Zpz_sc00251.1.g00080.1.am.mk Zpz_sc00252.1.g00040.1.am.mk Zpz_sc00253.1.g00190.1.am.mk Zpz_sc00253.1.g00350.1.am.mk Zpz_sc00254.1.g00030.1.am.mk Zpz_sc00257.1.g00020.1.am.mk Zpz_sc00259.1.g00390.1.sm.mkhc Zpz_sc00259.1.g00400.1.am.mk Zpz_sc00260.1.g00190.1.am.mk Zpz_sc00261.1.g00010.1.am.mk Zpz_sc00264.1.g00450.1.am.mk Zpz_sc00264.1.g00480.1.sm.mk Zpz_sc00265.1.g00070.1.sm.mk Zpz_sc00266.1.g00330.1.sm.mkhc Zpz_sc00268.1.g00140.1.sm.mk Zpz_sc00268.1.g00230.1.am.mkhc Zpz_sc00268.1.g00370.1.sm.mkhc Zpz_sc00268.1.g00440.1.am.mk Zpz_sc00269.1.g00020.1.am.mkhc Zpz_sc00269.1.g00160.1.sm.mk
Zpz_sc00269.1.g00170.1.sm.mk Zpz_sc00270.1.g00050.1.am.mk Zpz_sc00274.1.g00090.1.am.mk Zpz_sc00275.1.g00070.1.am.mk Zpz_sc00275.1.g00420.1.sm.mk Zpz_sc00276.1.g00090.1.sm.mk Zpz_sc00277.1.g00260.1.sm.mkhc Zpz_sc00277.1.g00450.1.am.mk Zpz_sc00278.1.g00390.1.sm.mkhc Zpz_sc00282.1.g00110.1.sm.mk Zpz_sc00282.1.g00430.1.am.mk Zpz_sc00283.1.g00010.1.am.mk Zpz_sc00284.1.g00040.1.am.mk Zpz_sc00287.1.g00100.1.am.mkhc Zpz_sc00287.1.g00150.1.sm.mk Zpz_sc00289.1.g00140.1.am.mk Zpz_sc00289.1.g00210.1.am.mk Zpz_sc00289.1.g00220.1.am.mk Zpz_sc00289.1.g00260.1.am.mk Zpz_sc00289.1.g00320.1.sm.mkhc Zpz_sc00291.1.g00110.1.am.mk Zpz_sc00292.1.g00130.1.sm.mk Zpz_sc00292.1.g00410.1.am.mk Zpz_sc00294.1.g00160.1.sm.mk Zpz_sc00297.1.g00150.1.sm.mk
Zpz_sc00298.1.g00090.1.am.mk Zpz_sc00298.1.g00220.1.sm.mkhc Zpz_sc00298.1.g00380.1.am.mk Zpz_sc00301.1.g00080.1.am.mkhc Zpz_sc00301.1.g00130.1.am.mk Zpz_sc00301.1.g00400.1.am.mk Zpz_sc00301.1.g00410.1.am.mk Zpz_sc00304.1.g00030.1.am.mk Zpz_sc00304.1.g00100.1.sm.mk Zpz_sc00304.1.g00380.1.am.mk Zpz_sc00304.1.g00430.1.sm.mkhc Zpz_sc00305.1.g00030.1.am.mk Zpz_sc00306.1.g00040.1.sm.mkhc Zpz_sc00306.1.g00090.1.am.mk Zpz_sc00308.1.g00030.1.sm.mk Zpz_sc00309.1.g00140.1.sm.mkhc Zpz_sc00309.1.g00200.1.sm.mkhc Zpz_sc00311.1.g00240.1.sm.mk Zpz_sc00311.1.g00420.1.am.mk Zpz_sc00311.1.g00500.1.am.mk Zpz_sc00315.1.g00460.1.sm.mkhc Zpz_sc00316.1.g00150.1.sm.mk Zpz_sc00316.1.g00330.1.am.mk Zpz_sc00317.1.g00120.1.am.mk Zpz_sc00319.1.g00090.1.am.mk
Zpz_sc00321.1.g00020.1.sm.mkhc Zpz_sc00321.1.g00070.1.sm.mk Zpz_sc00321.1.g00190.1.sm.mk Zpz_sc00322.1.g00150.1.sm.mk Zpz_sc00324.1.g00030.1.am.mk Zpz_sc00328.1.g00040.1.sm.mk Zpz_sc00329.1.g00110.1.am.mk Zpz_sc00330.1.g00020.1.am.mk Zpz_sc00332.1.g00060.1.am.mk Zpz_sc00334.1.g00080.1.sm.mk Zpz_sc00334.1.g00160.1.sm.mk Zpz_sc00336.1.g00140.1.am.mk Zpz_sc00336.1.g00270.1.sm.mk Zpz_sc00336.1.g00410.1.am.mk Zpz_sc00337.1.g00260.1.am.mk Zpz_sc00338.1.g00120.1.sm.mkhc Zpz_sc00338.1.g00190.1.sm.mk Zpz_sc00338.1.g00200.1.am.mkhc Zpz_sc00338.1.g00370.1.am.mk Zpz_sc00344.1.g00230.1.am.mk Zpz_sc00345.1.g00150.1.sm.mk Zpz_sc00345.1.g00160.1.sm.mk Zpz_sc00346.1.g00460.1.sm.mkhc Zpz_sc00347.1.g00260.1.am.mk Zpz_sc00352.1.g00220.1.am.mkhc
Zpz_sc00357.1.g00150.1.am.mk Zpz_sc00358.1.g00300.1.sm.mkhc Zpz_sc00360.1.g00030.1.am.mk Zpz_sc00360.1.g00270.1.sm.mk Zpz_sc00360.1.g00360.1.sm.mk Zpz_sc00362.1.g00110.1.am.mk Zpz_sc00362.1.g00160.1.sm.mk Zpz_sc00362.1.g00200.1.sm.mkhc Zpz_sc00364.1.g00060.1.sm.mk Zpz_sc00364.1.g00190.1.es.mkhc Zpz_sc00366.1.g00110.1.sm.mkhc Zpz_sc00366.1.g00200.1.sm.mkhc Zpz_sc00368.1.g00080.1.sm.mkhc Zpz_sc00368.1.g00160.1.am.mk Zpz_sc00370.1.g00030.1.sm.mk Zpz_sc00370.1.g00370.1.sm.mkhc Zpz_sc00371.1.g00130.1.sm.mkhc Zpz_sc00374.1.g00100.1.sm.mk Zpz_sc00374.1.g00170.1.am.mk Zpz_sc00377.1.g00070.1.am.mk Zpz_sc00377.1.g00310.1.am.mk Zpz_sc00380.1.g00150.1.am.mkhc Zpz_sc00381.1.g00320.1.am.mk Zpz_sc00384.1.g00110.1.sm.mk Zpz_sc00385.1.g00140.1.am.mk
Zpz_sc00388.1.g00120.1.am.mk Zpz_sc00389.1.g00050.1.am.mk Zpz_sc00389.1.g00180.1.sm.mkhc Zpz_sc00389.1.g00240.1.am.mk Zpz_sc00391.1.g00070.1.am.mk Zpz_sc00393.1.g00270.1.am.mk Zpz_sc00395.1.g00340.1.am.mk Zpz_sc00396.1.g00130.1.am.mk Zpz_sc00397.1.g00040.1.sm.mk Zpz_sc00398.1.g00130.1.am.mk Zpz_sc00398.1.g00160.1.am.mk Zpz_sc00398.1.g00170.1.am.mk Zpz_sc00399.1.g00090.1.am.mkhc Zpz_sc00399.1.g00150.1.am.mk Zpz_sc00400.1.g00010.1.am.mk Zpz_sc00400.1.g00130.1.sm.mkhc Zpz_sc00400.1.g00140.1.sm.mk Zpz_sc00403.1.g00400.1.am.mk Zpz_sc00404.1.g00080.1.sm.mkhc Zpz_sc00404.1.g00160.1.am.mk Zpz_sc00405.1.g00070.1.am.mk Zpz_sc00405.1.g00150.1.am.mkhc Zpz_sc00406.1.g00130.1.sm.mkhc Zpz_sc00406.1.g00140.1.am.mk Zpz_sc00407.1.g00150.1.am.mk
Zpz_sc00407.1.g00220.1.am.mk Zpz_sc00409.1.g00130.1.sm.mk Zpz_sc00410.1.g00030.1.sm.mk Zpz_sc00410.1.g00040.1.sm.mkhc Zpz_sc00411.1.g00210.1.sm.mk Zpz_sc00412.1.g00050.1.am.mk Zpz_sc00412.1.g00060.1.am.mk Zpz_sc00413.1.g00120.1.sm.mk Zpz_sc00414.1.g00050.1.am.mk Zpz_sc00414.1.g00070.1.am.mk Zpz_sc00416.1.g00090.1.sm.mk Zpz_sc00416.1.g00160.1.sm.mk Zpz_sc00417.1.g00180.1.am.mk Zpz_sc00417.1.g00200.1.sm.mkhc Zpz_sc00419.1.g00260.1.sm.mk Zpz_sc00423.1.g00070.1.sm.mkhc Zpz_sc00423.1.g00080.1.sm.mk Zpz_sc00423.1.g00250.1.am.mk Zpz_sc00424.1.g00070.1.am.mk Zpz_sc00426.1.g00030.1.sm.mkhc Zpz_sc00426.1.g00040.1.sm.mkhc Zpz_sc00428.1.g00110.1.sm.mk Zpz_sc00431.1.g00090.1.sm.mkhc Zpz_sc00431.1.g00140.1.am.mk Zpz_sc00431.1.g00150.1.sm.mk
Zpz_sc00432.1.g00080.1.sm.mk Zpz_sc00433.1.g00210.1.am.mk Zpz_sc00434.1.g00170.1.sm.mkhc Zpz_sc00435.1.g00220.1.sm.mk Zpz_sc00436.1.g00200.1.am.mk Zpz_sc00437.1.g00060.1.sm.mk Zpz_sc00438.1.g00180.1.am.mk Zpz_sc00438.1.g00250.1.sm.mk Zpz_sc00439.1.g00020.1.am.mk Zpz_sc00439.1.g00180.1.sm.mkhc Zpz_sc00440.1.g00110.1.am.mk Zpz_sc00440.1.g00260.1.am.mk Zpz_sc00441.1.g00150.1.am.mk Zpz_sc00443.1.g00210.1.sm.mk Zpz_sc00446.1.g00060.1.am.mk Zpz_sc00448.1.g00330.1.sm.mkhc Zpz_sc00451.1.g00050.1.am.mk Zpz_sc00452.1.g00220.1.sm.mk Zpz_sc00452.1.g00230.1.am.mk Zpz_sc00453.1.g00080.1.am.mk Zpz_sc00453.1.g00320.1.am.mkhc Zpz_sc00453.1.g00330.1.am.mk Zpz_sc00454.1.g00090.1.am.mkhc Zpz_sc00455.1.g00040.1.sm.mk Zpz_sc00455.1.g00130.1.am.mk
Zpz_sc00458.1.g00020.1.sm.mk Zpz_sc00458.1.g00060.1.am.mk Zpz_sc00459.1.g00170.1.sm.mkhc Zpz_sc00459.1.g00230.1.am.mkhc Zpz_sc00459.1.g00320.1.am.mk Zpz_sc00461.1.g00210.1.am.mkhc Zpz_sc00461.1.g00310.1.am.mk Zpz_sc00464.1.g00230.1.am.mk Zpz_sc00470.1.g00170.1.am.mk Zpz_sc00470.1.g00240.1.am.mk Zpz_sc00474.1.g00030.1.sm.mk Zpz_sc00475.1.g00280.1.am.mkhc Zpz_sc00478.1.g00020.1.sm.mkhc Zpz_sc00480.1.g00270.1.sm.mkhc Zpz_sc00481.1.g00090.1.sm.mk Zpz_sc00481.1.g00270.1.sm.mk Zpz_sc00482.1.g00050.1.am.mk Zpz_sc00483.1.g00040.1.sm.mkhc Zpz_sc00483.1.g00100.1.am.mkhc Zpz_sc00483.1.g00240.1.sm.mkhc Zpz_sc00483.1.g00270.1.am.mkhc Zpz_sc00483.1.g00340.1.sm.mkhc Zpz_sc00484.1.g00230.1.am.mk Zpz_sc00486.1.g00120.1.sm.mk Zpz_sc00492.1.g00110.1.am.mk
